A KEGG organism pathway
Organism: Methylorubrum populi (Prokaryotes > Bacteria > Alphaproteobacteria > Methylorubrum)
The steps and any description are KEGG's general ones. This genome's genes are matched to them by orthology.

[Genes]
  Mpop_R0013: 16S ribosomal RNA [K01977]
  Mpop_R0022: 16S ribosomal RNA [K01977]
  Mpop_R0029: 16S ribosomal RNA [K01977]
  Mpop_R0036: 16S ribosomal RNA [K01977]
  Mpop_R0042: 16S ribosomal RNA [K01977]
  Mpop_R0010: 23S ribosomal RNA [K01980]
  Mpop_R0019: 23S ribosomal RNA [K01980]
  Mpop_R0026: 23S ribosomal RNA [K01980]
  Mpop_R0033: 23S ribosomal RNA [K01980]
  Mpop_R0039: 23S ribosomal RNA [K01980]
  Mpop_R0009: 5S ribosomal RNA [K01985]
  Mpop_R0018: 5S ribosomal RNA [K01985]
  Mpop_R0025: 5S ribosomal RNA [K01985]
  Mpop_R0032: 5S ribosomal RNA [K01985]
  Mpop_R0038: 5S ribosomal RNA [K01985]
  Mpop_0207: ribosomal protein S1 [K02945]
  Mpop_2033: ribosomal protein S2 [K02967]
  Mpop_2129: ribosomal protein S3 [K02982]
  Mpop_5277: RNA-binding S4 domain protein [K02986]
  Mpop_2147: ribosomal protein S5 [K02988]
  Mpop_4417: ribosomal protein S6 [K02990]
  Mpop_2119: ribosomal protein S7 [K02992]
  Mpop_2150: ribosomal protein S8 [K02994]
  Mpop_2650: ribosomal protein S9 [K02996]
  Mpop_2122: ribosomal protein S10 [K02946]
  Mpop_2141: ribosomal protein S11 [K02948]
  Mpop_2118: ribosomal protein S12 [K02950]
  Mpop_2142: ribosomal protein S13 [K02952]
  Mpop_2151: ribosomal protein S14 [K02954]
  Mpop_4508: ribosomal protein S15 [K02956]
  Mpop_0632: ribosomal protein S16 [K02959]
  Mpop_2132: ribosomal protein S17 [K02961]
  Mpop_4416: ribosomal protein S18 [K02963]
  Mpop_2127: ribosomal protein S19 [K02965]
  Mpop_0001: ribosomal protein S20 [K02968]
  Mpop_4033: ribosomal protein S21 [K02970]
  Mpop_4480: ribosomal protein L1 [K02863]
  Mpop_2126: ribosomal protein L2 [K02886]
  Mpop_2123: ribosomal protein L3 [K02906]
  Mpop_2124: ribosomal protein L4/L1e [K02926]
  Mpop_2152: ribosomal protein L5 [K02931]
  Mpop_2149: ribosomal protein L6 [K02933]
  Mpop_4414: ribosomal protein L9 [K02939]
  Mpop_4497: ribosomal protein L10 [K02864]
  Mpop_4479: ribosomal protein L11 [K02867]
  Mpop_4498: ribosomal protein L7/L12 [K02935]
  Mpop_2649: ribosomal protein L13 [K02871]
  Mpop_2154: ribosomal protein L14 [K02874]
  Mpop_2145: ribosomal protein L15 [K02876]
  Mpop_2130: ribosomal protein L16 [K02878]
  Mpop_2138: ribosomal protein L17 [K02879]
  Mpop_2148: ribosomal protein L18 [K02881]
  Mpop_5273: ribosomal protein L19 [K02884]
  Mpop_1608: ribosomal protein L20 [K02887]
  Mpop_4922: ribosomal protein L21 [K02888]
  Mpop_2128: ribosomal protein L22 [K02890]
  Mpop_2125: Ribosomal protein L25/L23 [K02892]
  Mpop_2153: ribosomal protein L24 [K02895]
  Mpop_2403: ribosomal 5S rRNA E-loop binding protein Ctc/L25/TL5 [K02897]
  Mpop_4921: ribosomal protein L27 [K02899]
  Mpop_3160: ribosomal protein L28 [K02902]
  Mpop_2131: ribosomal protein L29 [K02904]
  Mpop_2146: ribosomal protein L30 [K02907]
  Mpop_2312: ribosomal protein L31 [K02909]
  Mpop_3664: ribosomal protein L32 [K02911]
  Mpop_1740: ribosomal protein L33 [K02913]
  Mpop_2310: ribosomal protein L34 [K02914]
  Mpop_1609: ribosomal protein L35 [K02916]
  Mpop_2863: ribosomal protein L36 [K02919]

This pathway is Ribosome - Methylorubrum populi.
KEGG pathway mpo03010
Class: Genetic Information Processing > Translation
